# Klebsiella pneumoniae Yangling I2

Carbohydrate-active enzymes of this genome, by CAZy family (locus or protein name [GenBank protein]).
Taxonomy ID: 573
Lineage: cellular organisms; Bacteria; Pseudomonadati; Pseudomonadota; Gammaproteobacteria; Enterobacterales; Enterobacteriaceae; Klebsiella; complex; Klebsiella pneumoniae
Glycoside Hydrolases (GH) in 65 proteins; GlycosylTransferases (GT) in 46 proteins; Polysaccharide Lyases (PL) in 6 proteins; Carbohydrate Esterases (CE) in 4 proteins; Carbohydrate-Binding Modules (CBM) in 11 proteins

GH1 (7): ATN83_1361 [ALQ45486.1]; ATN83_1635 [ALQ45756.1]; ATN83_0836 [ALQ44965.1]; ATN83_2418 [ALQ46533.1]; ATN83_3894 [ALQ48003.1]; ATN83_3571 [ALQ47684.1]; ATN83_1103 [ALQ45232.1]
GH2 (2): ATN83_2535 [ALQ46650.1]; ATN83_0731 [ALQ44860.1]
GH3 (3): ATN83_3224 [ALQ47339.1]; ATN83_1643 [ALQ45764.1]; ATN83_3060 [ALQ47175.1]
GH4 (5): ATN83_4732 [ALQ48841.1]; ATN83_5256 [ALQ49363.1]; ATN83_0062 [ALQ44193.1]; ATN83_4863 [ALQ48972.1]; ATN83_3093 [ALQ47208.1]
GH5 (1): ATN83_2623 [ALQ46738.1]
GH8 (2): ATN83_0200 [ALQ44331.1]; ATN83_0208 [ALQ44339.1]
GH13 (4): ATN83_0154 [ALQ44285.1]; ATN83_4730 [ALQ48839.1]; ATN83_1890 [ALQ46009.1]; ATN83_p20001 (fragment) [ALQ49590.1]
GH18 (1): ATN83_3130 [ALQ47245.1]
GH20 (2): ATN83_4726 [ALQ48835.1]; ATN83_1863 [ALQ45984.1]
GH23 (5): ATN83_2038 [ALQ46153.1]; ATN83_1295 [ALQ45420.1]; ATN83_0766 [ALQ44895.1]; ATN83_4922 [ALQ49031.1]; ATN83_4497 [ALQ48606.1]
GH23+CBM50+CBM50 (1): ATN83_4270 [ALQ48379.1]
GH24 (1): ATN83_3971 [ALQ48080.1]
GH27 (1): ATN83_2526 [ALQ46641.1]
GH31 (1): ATN83_3564 [ALQ47677.1]
GH32 (2): ATN83_0924 [ALQ45053.1]; ATN83_3891 [ALQ48000.1]
GH36 (1): ATN83_5143 [ALQ49250.1]
GH37 (2): ATN83_0220 [ALQ44351.1]; ATN83_2047 [ALQ46162.1]
GH42 (2): ATN83_4768 [ALQ48877.1]; ATN83_4059 [ALQ48168.1]
GH43 (1): ATN83_4378 [ALQ48487.1]
GH43+CBM91 (2): ATN83_4690 [ALQ48799.1]; ATN83_4671 (fragment) [ALQ48780.1]
GH53 (1): ATN83_4060 [ALQ48169.1]
GH77 (1): ATN83_0323 [ALQ44454.1]
GH78 (1): ATN83_2808 [ALQ46923.1]
GH88 (1): ATN83_0709 [ALQ44838.1]
GH102 (1): ATN83_0967 [ALQ45096.1]
GH103 (1): ATN83_1119 [ALQ45248.1]
GH127 (1): ATN83_0135 [ALQ44266.1]
GH154 (1): ATN83_0707 [ALQ44836.1]
GH186 (2): ATN83_3268 [ALQ47383.1]; ATN83_2879 [ALQ46994.1]
GHnc (5): ATN83_2587 [ALQ46702.1]; ATN83_p10111 [ALQ49487.1]; ATN83_0155 [ALQ44286.1]; ATN83_p20117 [ALQ49704.1]; ATN83_3234 [ALQ47349.1]
GT1 (1): ATN83_4858 [ALQ48967.1]
GT2 (12): ATN83_0262 [ALQ44393.1]; ATN83_0247 [ALQ44378.1]; ATN83_0096 [ALQ44227.1]; ATN83_3267 [ALQ47382.1]; ATN83_0098 [ALQ44229.1]; ATN83_1735 [ALQ45856.1]; ATN83_4228 [ALQ48337.1]; ATN83_0196 [ALQ44327.1]; ATN83_1733 [ALQ45854.1]; ATN83_0111 (fragment) [ALQ44242.1]; ATN83_0206 [ALQ44337.1]; ATN83_1714 [ALQ45835.1]
GT4 (5): ATN83_1715 [ALQ45836.1]; ATN83_1734 [ALQ45855.1]; ATN83_0100 [ALQ44231.1]; ATN83_1717 [ALQ45838.1]; ATN83_0099 [ALQ44230.1]
GT5 (2): ATN83_0315 [ALQ44446.1]; ATN83_p20003 [ALQ49592.1]
GT9 (5): ATN83_0103 [ALQ44234.1]; ATN83_0107 [ALQ44238.1]; ATN83_3144 [ALQ47259.1]; ATN83_0101 [ALQ44232.1]; ATN83_0106 [ALQ44237.1]
GT19 (1): ATN83_4295 [ALQ48404.1]
GT20 (1): ATN83_1920 [ALQ46039.1]
GT26 (1): ATN83_5061 [ALQ49170.1]
GT28 (1): ATN83_4399 (fragment) [ALQ48508.1]
GT30 (1): ATN83_0097 [ALQ44228.1]
GT35 (3): ATN83_0316 [ALQ44447.1]; ATN83_p20008 (fragment) [ALQ49597.1]; ATN83_0322 [ALQ44453.1]
GT51 (4): ATN83_4327 [ALQ48436.1]; ATN83_1335 [ALQ45460.1]; ATN83_0343 [ALQ44474.1]; ATN83_0489 [ALQ44620.1]
GT56 (1): ATN83_5063 (fragment) [ALQ49172.1]
GT73 (1): ATN83_0105 [ALQ44236.1]
GT83 (1): ATN83_0250 [ALQ44381.1]
GT111+GT8 (1): ATN83_1731 (fragment) [ALQ45852.1]
GT119 (2): ATN83_4400 [ALQ48509.1]; ATN83_3731 [ALQ47842.1]
GT120 (1): ATN83_5062 [ALQ49171.1]
GT121 (1): ATN83_0104 [ALQ44235.1]
PL9 (1): ATN83_5215 [ALQ49322.1]
PL17 (1): ATN83_1999 [ALQ46116.1]
PL22 (2): ATN83_0917 [ALQ45046.1]; ATN83_0926 [ALQ45055.1]
PL38 (2): ATN83_2000 [ALQ46117.1]; ATN83_2007 [ALQ46124.1]
CE4 (1): ATN83_3372 [ALQ47487.1]
CE8 (1): ATN83_3630 [ALQ47741.1]
CE9 (1): ATN83_3706 [ALQ47817.1]
CE11 (1): ATN83_4392 [ALQ48501.1]
CBM34+GH13 (1): ATN83_4152 [ALQ48261.1]
CBM41+CBM48+GH13 (1): ATN83_4330 [ALQ48439.1]
CBM48+GH13 (2): ATN83_0313 [ALQ44444.1]; ATN83_0312 [ALQ44443.1]
CBM50 (3): ATN83_1045 [ALQ45174.1]; ATN83_1942 [ALQ46059.1]; ATN83_0852 [ALQ44981.1]